23S rRNA modification in Thermofilum adornatum 1910b

Genome GCF_000446015.1 (Crenarchaeota); 1 of 12 orthologous groups present.

- RlmL, 23S rRNA G2445 N2-methylase RlmL (COG0116; EC 2.1.1.173): N186_RS04130 (WP_020962514.1, 332 aa)
Not found in this genome: RlmE (COG0293), RlmF (COG3129), RlmH (COG1576), RlmJ (COG2961), RlmK (COG1092), RlmM (COG2933), RlmN (COG0820), RlhA (COG0826), RluA (COG0564), MrnC (COG1939), YhaM (COG3481)
